Trehalose biosynthesis in Georgenia yuyongxinii

Class: Glycan biosynthesis. Proteins placed by automatic annotation (unreviewed entries).

Member: trehalose-phosphatase (EC 3.1.3.12). Genes: otsB (FJ693_13860, A0A552WNS7)
  alpha,alpha-trehalose 6-phosphate + H2O = alpha,alpha-trehalose + phosphate [RHEA:23420]
Other members. Genes: treZ (FJ693_02465, A0A552WWB8)
